Organism: Aegilops tauschii
Source: MapMan bin assignment (PLAZA 5.0)

Genes assigned to this bin (2):
- AET6Gv20560500
- AET7Gv20775700

MapMan bin: Cytoskeleton organisation > microfilament network > actin polymerisation > Arp2/3 actin polymerization initiation complex > component Arp3
Identifier: 20.2.2.1.2
Parent bin: Cytoskeleton organisation > microfilament network > actin polymerisation > Arp2/3 actin polymerization initiation complex
